One subsystem of EMBL GEMs Brachybacterium nesterenkovii CIP104813, a genome-scale metabolic model of Brachybacterium nesterenkovii CIP104813: 4 reactions and 2 genes.
The model file names no subsystems; reactions are grouped by the subsystem or pathway that their identifiers have in BiGG, VMH, KEGG or MetaCyc, so a group may be only a fragment of its pathway.

1. Alpha-glucuronidase, de-branching xylan
   H2O + Xylan (4 backbone units, 1 glcur side chain) <=> D-Glucuronate + Xylotetraose  (cytosol)

2. Exo-xylosidase
   3 H2O + Xylotetraose <=> 4 D-Xylose  (cytosol)
   Genes: WP_087101601.1 or WP_087101695.1

3. Exo-xylosidase
   2 H2O + Xylotriose <=> 3 D-Xylose  (cytosol)
   Genes: WP_087101601.1 or WP_087101695.1

4. Exo-xylosidase
   H2O + Xylobiose <=> 2 D-Xylose  (cytosol)
   Genes: WP_087101601.1 or WP_087101695.1

Genes: WP_087101601.1, WP_087101695.1

Subsystem: Xylan Metabolism